Pathway: Fructose and mannose metabolism - Ottowia testudinis
KEGG pathway otd00051
Organism: Ottowia testudinis (Prokaryotes > Bacteria > Betaproteobacteria > Ottowia)
Derived from the reference map by orthology, which does not show that the pathway is active here.
Class: Metabolism > Carbohydrate metabolism

Reactions:
* D-Mannose 6-phosphate <=> D-Mannose 1-phosphate (R01818, EC 5.4.2.8). Catalysed by phosphomannomutase: J1M35_07155.
* D-Fructose => D-Fructose 6-phosphate. ATP + D-Fructose <=> ADP + D-Fructose 6-phosphate (R00760, EC 2.7.1.4). Catalysed by fructokinase: J1M35_09240.
* D-Fructose 1,6-bisphosphate => D-Fructose 6-phosphate. D-Fructose 1,6-bisphosphate + H2O <=> D-Fructose 6-phosphate + Orthophosphate (R00762, EC 3.1.3.11). Catalysed by fructose-1,6-bisphosphatase I: J1M35_07655.
* D-Fructose 1,6-bisphosphate <=> D-Glyceraldehyde 3-phosphate. D-Fructose 1,6-bisphosphate <=> Glycerone phosphate + D-Glyceraldehyde 3-phosphate (R01068, EC 4.1.2.13). Catalysed by fructose-bisphosphate aldolase, class II: J1M35_01555.
* D-Glyceraldehyde 3-phosphate <=> Glycerone phosphate (R01015, EC 5.3.1.1). Catalysed by triosephosphate isomerase (TIM): J1M35_07960.
* D-Fructose 1-phosphate <=> Glycerone phosphate + D-Glyceraldehyde (R02568, EC 4.1.2.13). Catalysed by fructose-bisphosphate aldolase, class II: J1M35_01555.
* D-Mannose => D-Mannose 6-phosphate. Protein N(pi)-phospho-L-histidine + D-Mannose <=> Protein histidine + D-Mannose 6-phosphate (R02630, EC 2.7.1.191). Catalysed by mannose PTS system EIIA component: J1M35_19815.
* 2,4-Diketo-3-deoxy-L-fuconate => (S)-Lactate. 2,4-Diketo-3-deoxy-L-fuconate + H2O <=> (S)-Lactate + Pyruvate (R10691, EC 3.7.1.26). Catalysed by 2,4-didehydro-3-deoxy-L-rhamnonate hydrolase: J1M35_18670.
